A KEGG organism pathway
Organism: Iamia majanohamensis (Prokaryotes > Bacteria > Actinomycetota > Iamia)
Genes are placed on KEGG's reference pathway by orthology. The organism may not use every step.

Reactions:
Palmitoyl-CoA => Hexadecanoic acid. Palmitoyl-CoA + H2O <=> CoA + Hexadecanoic acid (R01274, EC 3.1.2.20). Catalysed by acyl-CoA thioesterase II: tesB (PO878_03785), PO878_16935.
Octadecanoyl-[acyl-carrier protein] => Oleoyl-[acyl-carrier protein]. Octadecanoyl-[acyl-carrier protein] + 2 Reduced ferredoxin + Oxygen + 2 H+ <=> Oleoyl-[acyl-carrier protein] + 2 Oxidized ferredoxin + 2 H2O (R03370, EC 1.14.19.2). Catalysed by acyl-[acyl-carrier protein] desaturase: PO878_21305.
Stearoyl-CoA => Oleoyl-CoA. Stearoyl-CoA + 2 Ferrocytochrome b5 + Oxygen + 2 H+ <=> Oleoyl-CoA + 2 Ferricytochrome b5 + 2 H2O (R02222, EC 1.14.19.1). Catalysed by stearoyl-CoA desaturase (Delta-9 desaturase): PO878_08380.
Links Stearoyl-CoA and Oleoyl-CoA. Stearoyl-CoA + NADPH + H+ + Oxygen <=> Oleoyl-CoA + NADP+ + 2 H2O (R12048, EC 1.14.19.-). Catalysed by NADPH-dependent stearoyl-CoA 9-desaturase: PO878_06905; stearoyl-CoA 9-desaturase NADPH oxidoreductase: PO878_06910.
Palmitoyl-CoA => Palmitoleoyl-CoA. Palmitoyl-CoA + 2 Ferrocytochrome b5 + Oxygen + 2 H+ <=> Palmitoleoyl-CoA + 2 Ferricytochrome b5 + 2 H2O (R12173, EC 1.14.19.1). Catalysed by stearoyl-CoA desaturase (Delta-9 desaturase): PO878_08380.

The pathway described above: Biosynthesis of unsaturated fatty acids - Iamia majanohamensis
KEGG pathway ima01040
Class: Metabolism > Lipid metabolism
